Organism: Gossypium hirsutum
Source: MapMan bin assignment (PLAZA 5.0)

Genes assigned to this bin (4):
Gohir.A11G216900, Gohir.A12G075300, Gohir.D11G206400, Gohir.D12G073400

MapMan bin: Protein homeostasis > ubiquitin-proteasome system > ubiquitin-fold protein conjugation > Cullin-based ubiquitylation complexes > CUL3-BTB E3 ubiquitin ligase complexes > BTB/POZ substrate adaptor activities > substrate adaptor (NCL/NCH)
Identifier: 19.2.2.8.2.2.9
Parent bin: Protein homeostasis > ubiquitin-proteasome system > ubiquitin-fold protein conjugation > Cullin-based ubiquitylation complexes > CUL3-BTB E3 ubiquitin ligase complexes > BTB/POZ substrate adaptor activities
